Organism: Utricularia gibba
Source: MapMan bin assignment (PLAZA 5.0)

Genes assigned to this bin (1):
- unitig_0.g1440

MapMan bin: Amino acid metabolism > biosynthesis > glutamate family > histidine > bifunctional phosphoribosyl-ATP diphosphatase and phosphoribosyl-AMP cyclohydrolase
Identifier: 4.1.1.2.3
Parent bin: Amino acid metabolism > biosynthesis > glutamate family > histidine
